Pathway: Monobactam biosynthesis - Brevibacterium koreense
KEGG pathway bkr00261
Organism: Brevibacterium koreense (Prokaryotes > Bacteria > Actinomycetota > Brevibacterium)
The steps and any description are KEGG's general ones. This genome's genes are matched to them by orthology.
Class: Metabolism > Biosynthesis of other secondary metabolites

## Reactions
- L-Aspartate => 4-Phospho-L-aspartate. ATP + L-Aspartate <=> ADP + 4-Phospho-L-aspartate (R00480, EC 2.7.2.4). Catalysed by aspartate kinase: AAFP32_03680.
- Pyruvate + L-Aspartate 4-semialdehyde => (2S,4S)-4-Hydroxy-2,3,4,5-tetrahydrodipicolinate. L-Aspartate 4-semialdehyde + Pyruvate <=> (2S,4S)-4-Hydroxy-2,3,4,5-tetrahydrodipicolinate + H2O (R10147, EC 4.3.3.7). Catalysed by 4-hydroxy-tetrahydrodipicolinate synthase: dapA (AAFP32_10520), AAFP32_11435.
- (2S,4S)-4-Hydroxy-2,3,4,5-tetrahydrodipicolinate => 2,3,4,5-Tetrahydrodipicolinate. 2,3,4,5-Tetrahydrodipicolinate + NAD+ + H2O <=> (2S,4S)-4-Hydroxy-2,3,4,5-tetrahydrodipicolinate + NADH + H+ (R04198, EC 1.17.1.8). Catalysed by 4-hydroxy-tetrahydrodipicolinate reductase: dapB (AAFP32_10545).
- (2S,4S)-4-Hydroxy-2,3,4,5-tetrahydrodipicolinate => 2,3,4,5-Tetrahydrodipicolinate. 2,3,4,5-Tetrahydrodipicolinate + NADP+ + H2O <=> (2S,4S)-4-Hydroxy-2,3,4,5-tetrahydrodipicolinate + NADPH + H+ (R04199, EC 1.17.1.8). Catalysed by 4-hydroxy-tetrahydrodipicolinate reductase: dapB.

## Other genes on the map
- AAFP32_03685: aspartate-semialdehyde dehydrogenase [K00133; EC 1.2.1.11]
